Organism: Physcomitrium patens
Source: MapMan bin assignment (PLAZA 5.0)

Genes assigned to this bin (2):
- LOC112276643 (protein MANNAN SYNTHESIS-RELATED 1)
- LOC112285783 (protein MANNAN SYNTHESIS-RELATED 1)

MapMan bin: Cell wall organisation > hemicellulose > heteromannan > biosynthesis > mannan biosynthesis accessory protein
Identifier: 21.2.3.1.2
Parent bin: Cell wall organisation > hemicellulose > heteromannan > biosynthesis
